Vitamin digestion and absorption - Bombus huntii (Hunt bumble bee)
KEGG pathway bhun04977
Organism: Bombus huntii (Hunt bumble bee) (Eukaryotes > Animals > Insects > Hymenoptera)
Projected from a reference pathway through KEGG orthologs, so not all of it need apply to this organism.
Class: Organismal Systems > Digestive system

## Interactions and regulation (reference wiring, genes placed by orthology)
Cubn binds 126874118 [AMN].
Cyanocobalamin/Methylcobalamin/Cobamide coenzyme binds Cubn.

## Genes
Cubn (126868126): cubilin [K14616]
126874118: protein amnionless-like [K18259]
MRP (126867631): multidrug resistance-associated protein 1 isoform X1 [K05665; EC 7.6.2.3]
126867144: thiamine transporter 1-like isoform X1 [K14610]
126871736: riboflavin transporter 2-like [K14620]
126871737: solute carrier family 52, riboflavin transporter, member 3-A-like [K14620]
126864645: solute carrier family 23 member 1 [K14611]
126871080: tetracycline resistance protein, class B-like isoform X1 [K14613]
dsb (126871222): scavenger receptor class B member 1 [K13885]
126874181: pancreatic triacylglycerol lipase-like [K14073; EC 3.1.1.3]
126874298: pancreatic lipase-related protein 2-like isoform X1 [K14073; EC 3.1.1.3]
126874835: pancreatic triacylglycerol lipase-like [K14073; EC 3.1.1.3]
126878322: pancreatic triacylglycerol lipase-like [K14073; EC 3.1.1.3]
126870628: phospholipase B1, membrane-associated-like isoform X1 [K14621; EC 3.1.1.4, 3.1.1.5]
